Guanine degradation in Caballeronia choica

Class: Purine metabolism. Proteins placed by automatic annotation (unreviewed entries).

Sub-pathway: xanthine from guanine
Step 1 of 1: guanine deaminase (EC 3.5.4.3). Genes: AWB68_02160 (A0A158HP47)
  guanine + H2O + H(+) = xanthine + NH4(+) [RHEA:14665]
